MapMan bin: Protein homeostasis > autophagy > phagophore expansion > membrane shuttling > ATG9-2-18 membrane-recruiting complex
Species: Solanum tuberosum
Database: MapMan bin assignment (PLAZA 5.0)
Identifier: 19.3.3.5.1
Parent bin: Protein homeostasis > autophagy > phagophore expansion > membrane shuttling
Child terms with annotated genes: Protein homeostasis > autophagy > phagophore expansion > membrane shuttling > ATG9-2-18 membrane-recruiting complex > component ATG9 (1); Protein homeostasis > autophagy > phagophore expansion > membrane shuttling > ATG9-2-18 membrane-recruiting complex > component ATG18 (7)

Protein homeostasis > autophagy > phagophore expansion > membrane shuttling > ATG9-2-18 membrane-recruiting complex > component ATG9 (1):
- LOC102586846 (autophagy-related protein 9)

Protein homeostasis > autophagy > phagophore expansion > membrane shuttling > ATG9-2-18 membrane-recruiting complex > component ATG18 (7):
LOC102587882, LOC102595961, LOC102597713, LOC102599304, LOC102603228, PGSC0003DMG400028594, PGSC0003DMG402029595
